7,8-dihydroneopterin triphosphate biosynthesis in Microbacterium saperdae

Class: Cofactor biosynthesis. Proteins placed by automatic annotation (unreviewed entries).

Sub-pathway: 7,8-dihydroneopterin triphosphate from GTP
Step 1 of 1: GTP cyclohydrolase I (EC 3.5.4.16). Genes: folE (FB560_3934, A0A543BC76)
  GTP + H2O = 7,8-dihydroneopterin 3'-triphosphate + formate + H(+) [RHEA:17473]
